A KEGG organism pathway
Organism: Peromyscus maniculatus bairdii (prairie deer mouse) (Eukaryotes > Animals > Mammals > Rodents)
Genes are placed on KEGG's reference pathway by orthology. The organism may not use every step.
Only part of this genome's gene assignments is listed here.

## Interactions and regulation (reference wiring, genes placed by orthology)
- Tetrahydrobiopterin is linked to Nos3 (relation type not given).
- Nos3 activates Nitric oxide.
- Heparan sulfate/Chondroitin sulfate/Hyaluronate binds Sdc1/Sdc2/Sdc4.
- Sdc1/Sdc2/Sdc4 indirectly activates the complex of Nos3 + Cav1/Cav2/Cav3 + Calm3 group (Calm3, Calm1, Calm2, Calml4, 102911961 [CALM], 102913850 [CALM]) + Hsp90b1.
- Calcium cation indirectly activates Nos3.
- Keap1 dissociates from Nfe2l2.
- Nfe2l2 induces expression of Hmox1, 102905900 [GSTP], Nqo1, Sqstm1, Txn/Txn2, Nos3, Nppc, Ass1, Thbd and Plat.
- The complex of Cdh5 + Kdr + Ctnnb1 indirectly activates Prkaa1/Prkaa2 and Pik3cb group (Pik3cb, Pik3ca, Pik3cd, Pik3r1, Pik3r2, Pik3r3).
- Pik3cb group indirectly activates Akt1/Akt2/Akt3 and Itga2b/Itgav/Itgb3.
- Akt1/Akt2/Akt3 activates Nos3 by phosphorylation.
- Itga2b/Itgav/Itgb3 activates Src.
- Src activates Ptk2 by phosphorylation.
- Ptk2 indirectly activates Akt1/Akt2/Akt3.
- Map2k5 activates Mapk7 by phosphorylation.
- Mapk7 activates Nfe2l2 by phosphorylation.
- Mef2a/Mef2c induces expression of Klf2.
- Klf2 induces expression of Hmox1, 102905900 [GSTP], Nqo1, Sqstm1, Txn/Txn2, Nos3, Nppc, Ass1, Thbd and Plat.
- Klf2 binds Nfkb1/Rela.
- Nfkb1/Rela induces expression of Mmp2, 102903114 [CTSL], Vcam1, Tnf, Il1b, Ifng, Pdgfa/Pdgfb and Edn1.
- Nfe2l2 indirectly activates Dusp1.
- Dusp1 inhibits Mapk8/Mapk9/Mapk10 and Mapk12 group (Mapk12, Mapk11, Mapk13, Mapk14) by phosphorylation.
- Mapk12 group activates Fos/Jun by phosphorylation.
- Fos/Jun induces expression of Mmp2, 102903114 [CTSL], Vcam1, Tnf, Il1b, Ifng, Pdgfa/Pdgfb and Edn1.
- Mapk8/Mapk9/Mapk10 activates Fos/Jun by phosphorylation.
- Rhoa activates Actg1/Actb/102919194 [ACTB_G1].
- The complex of Cdh5 + Kdr indirectly activates Itgav/Itgb3.
- Itgav/Itgb3 indirectly activates Nfkb1/Rela.
- Il1r1/Il1r2 indirectly activates Map3k7 and Map3k5.
- Map3k7 activates Ikbkg/Chuk/Ikbkb by phosphorylation.
- Ikbkg/Chuk/Ikbkb indirectly activates Nfkb1/Rela.
- Map3k5 activates Map2k7 and Map2k6 by phosphorylation.
- Map2k6 activates Mapk12 group by phosphorylation.
- Map2k7 activates Mapk8/Mapk9/Mapk10 by phosphorylation.
- Tp53 binds Sumo1 group (Sumo1, Sumo2, Sumo3, 102920532 [SUMO]).
- Bmp4 activates Bmpr2 group (Bmpr2, Acvr2a, Acvr2b, Acvr1, Bmpr1a, Bmpr1b).
- Bmpr2 group indirectly activates the complex of Nox1 + Cyba + Ncf2 + Rac1/Rac2/Rac3.
- The complex of Nox1 + Cyba + Ncf2 + Rac1/Rac2/Rac3 indirectly activates Superoxide.
- Peroxynitrite indirectly activates Prkcz.
- Prkcz inhibits Mapk7 by phosphorylation.
- Prkcz binds Pias4.
- The complex of Pias4 + Prkcz activates the complex of Tp53 + Sumo1 group.
- Tp53 indirectly inhibits Bcl2.

## Genes
- Nqo1 (102914606): NAD(P)H dehydrogenase (quinone) [K00355; EC 1.6.5.2]
- Hmox1 (102918646): heme oxygenase 1 [K00510; EC 1.14.14.18]
- Pik3cb (102906892): phosphatidylinositol-4,5-bisphosphate 3-kinase catalytic subunit alpha/beta/delta [K00922; EC 2.7.1.153]
- Pik3ca (102918619): phosphatidylinositol-4,5-bisphosphate 3-kinase catalytic subunit alpha/beta/delta [K00922; EC 2.7.1.153]
- Pik3cd (102928290): phosphatidylinositol-4,5-bisphosphate 3-kinase catalytic subunit alpha/beta/delta [K00922; EC 2.7.1.153]
- Plat (102911501): tissue plasminogen activator [K01343; EC 3.4.21.68]
- 102903114: cathepsin L [K01365; EC 3.4.22.15]
- Mmp2 (102925804): matrix metalloproteinase-2 (gelatinase A) [K01398; EC 3.4.24.24]
- Ass1 (102922389): argininosuccinate synthase [K01940; EC 6.3.4.5]
- Ctnnb1 (102917152): catenin beta 1 [K02105]
- Bcl2 (102924085): apoptosis regulator Bcl-2 [K02161]
- Calm3 (102902744): (RefSeq) calmodulin-3 [K02183]
- Calm1 (102911036): (RefSeq) calmodulin-1 [K02183]
- 102911961: calmodulin-like protein 3 [K02183]
- 102913850: uncharacterized protein LOC102913850 [K02183]
- Calm2 (102921473): (RefSeq) calmodulin-2 isoform X3 [K02183]
- Calml4 (102928178): (RefSeq) calmodulin-like protein 4 isoform X2 [K02183]
- Nfkb1 (102922508): nuclear factor NF-kappa-B p105 subunit [K02580]
- Pik3r1 (102905601): phosphoinositide-3-kinase regulatory subunit alpha/beta/delta [K02649]
- Pik3r2 (102908587): phosphoinositide-3-kinase regulatory subunit alpha/beta/delta [K02649]
- Pik3r3 (102926430): phosphoinositide-3-kinase regulatory subunit alpha/beta/delta [K02649]
- Tnf (102917922): tumor necrosis factor superfamily, member 2 [K03156]
- Txn (102909830): thioredoxin [K03671]
- Txn2 (102923969): thioredoxin [K03671]
- Thbd (102914758): (RefSeq) thrombomodulin [K03907]
- Pdgfa (102908814): platelet-derived growth factor subunit A [K04359]
- Fos (102918285): proto-oncogene protein c-fos [K04379]
- Il1r1 (102922884): interleukin 1 receptor type I [K04386]
- Il1r2 (102923201): (RefSeq) interleukin-1 receptor type 2 isoform X3 [K04387]
- Rac1 (102918999): Ras-related C3 botulinum toxin substrate 1 [K04392]
- Map3k5 (102910028): (RefSeq) mitogen-activated protein kinase kinase kinase 5 [K04426; EC 2.7.11.25]
- Map3k7 (102904529): (RefSeq) mitogen-activated protein kinase kinase kinase 7 isoform X2 [K04427; EC 2.7.11.25]
- Map2k7 (102914781): (RefSeq) dual specificity mitogen-activated protein kinase kinase 7 isoform X2 [K04431; EC 2.7.12.2]
- Map2k6 (102908917): (RefSeq) dual specificity mitogen-activated protein kinase kinase 6 isoform X1 [K04433; EC 2.7.12.2]
- Mapk8 (102908318): (RefSeq) mitogen-activated protein kinase 8 isoform X1 [K04440; EC 2.7.11.24]
- Mapk9 (102909110): (RefSeq) mitogen-activated protein kinase 9 isoform X1 [K04440; EC 2.7.11.24]
- Mapk10 (102917009): (RefSeq) mitogen-activated protein kinase 10 isoform X2 [K04440; EC 2.7.11.24]
- Mapk12 (102915965): (RefSeq) mitogen-activated protein kinase 12 [K04441; EC 2.7.11.24]
- Mapk11 (102916291): (RefSeq) mitogen-activated protein kinase 11 isoform X7 [K04441; EC 2.7.11.24]
- Mapk13 (102920948): (RefSeq) mitogen-activated protein kinase 13 [K04441; EC 2.7.11.24]
- Mapk14 (102921259): (RefSeq) mitogen-activated protein kinase 14 isoform X2 [K04441; EC 2.7.11.24]
- Jun (102928375): transcription factor AP-1 [K04448]
- Tp53 (102922013): (RefSeq) cellular tumor antigen p53 isoform X1 [K04451]
- Mef2c (102906334): MADS-box transcription enhancer factor 2C [K04454]
- Akt1 (102913956): (RefSeq) RAC-alpha serine\/threonine-protein kinase [K04456; EC 2.7.11.1]
- Akt2 (102916483): (RefSeq) RAC-beta serine\/threonine-protein kinase isoform X1 [K04456; EC 2.7.11.1]
- Akt3 (102925608): (RefSeq) RAC-gamma serine\/threonine-protein kinase isoform X1 [K04456; EC 2.7.11.1]
- Map2k5 (102912305): (RefSeq) dual specificity mitogen-activated protein kinase kinase 5 isoform X3 [K04463; EC 2.7.12.2]
- Mapk7 (102907496): (RefSeq) mitogen-activated protein kinase 7 isoform X1 [K04464; EC 2.7.11.24]
- Chuk (102914771): (RefSeq) inhibitor of nuclear factor kappa-B kinase subunit alpha isoform X1 [K04467; EC 2.7.11.10]
- Rhoa (102921238): Ras homolog gene family, member A [K04513]
- Il1b (102908066): interleukin 1 beta [K04519]
- Bmp4 (102908805): bone morphogenetic protein 4 [K04662]
- Acvr2a (102907294): (RefSeq) activin receptor type-2A [K04670; EC 2.7.11.30]
- Bmpr2 (102917833): (RefSeq) bone morphogenetic protein receptor type-2 [K04671; EC 2.7.11.30]
- Bmpr1a (102903396): (RefSeq) bone morphogenetic protein receptor type-1A [K04673; EC 2.7.11.30]
- Acvr1 (102914144): (RefSeq) activin receptor type-1 [K04675; EC 2.7.11.30]
- Ifng (102918129): interferon gamma [K04687]
- Rela (102921752): transcription factor p65 [K04735]
- Trpv4 (102905225): transient receptor potential cation channel subfamily V member 4 [K04973]
- Kdr (102928719): (RefSeq) vascular endothelial growth factor receptor 2 isoform X1 [K05098; EC 2.7.10.1]
- Nfe2l2 (102916259): nuclear factor erythroid 2-related factor 2 [K05638]
- 102919194: LOW QUALITY PROTEIN: actin, cytoplasmic 2 [K05692]
- Actg1 (102921785): actin, cytoplasmic 2 [K05692]
- Actb (102927578): actin, cytoplasmic 1 [K05692]
- Src (102903223): (RefSeq) proto-oncogene tyrosine-protein kinase Src isoform X1 [K05704; EC 2.7.10.2]
- Ptk2 (102925932): (RefSeq) focal adhesion kinase 1 isoform X4 [K05725; EC 2.7.10.2]
- Sdc1 (102911819): syndecan-1 isoform X1 [K06257]
- Cav1 (102921166): caveolin 1 [K06278]
- Itga2b (102922104): integrin alpha-IIb isoform X1 [K06476]
- Itgav (102914521): integrin alpha-V isoform X1 [K06487]
- Itgb3 (102905522): integrin beta-3 [K06493]
- Vcam1 (102915151): (RefSeq) vascular cell adhesion protein 1 [K06527]
- Cdh5 (102919481): (RefSeq) cadherin-5 isoform X2 [K06533]
- Prkaa1 (102912964): (RefSeq) 5'-AMP-activated protein kinase catalytic subunit alpha-1 isoform X1 [K07198; EC 2.7.11.31]
- Prkaa2 (102917053): (RefSeq) 5'-AMP-activated protein kinase catalytic subunit alpha-2 isoform X1 [K07198; EC 2.7.11.31]
- Ikbkb (102911820): (RefSeq) inhibitor of nuclear factor kappa-B kinase subunit beta [K07209; EC 2.7.11.10]
- Ikbkg (102918216): (RefSeq) NF-kappa-B essential modulator isoform X1 [K07210]
- Rac2 (102912249): Ras-related C3 botulinum toxin substrate 2 [K07860]
- Rac3 (102912285): Ras-related C3 botulinum toxin substrate 3 [K07861]
- Nox1 (102923341): NADPH oxidase 1 [K08008]
- Cyba (102924471): cytochrome b-245, alpha polypeptide [K08009]
- Ncf2 (102915367): neutrophil cytosolic factor 2 [K08010]
- Mef2a (102928004): MADS-box transcription enhancer factor 2A [K09260]
- Hsp90b1 (102919096): heat shock protein 90kDa beta [K09487]
- Keap1 (102907568): kelch-like protein 19 [K10456]
- Sumo1 (102918647): small ubiquitin-related modifier [K12160]
- Sumo2 (102918943): small ubiquitin-related modifier [K12160]
- 102920532: small ubiquitin-related modifier [K12160]
- Sumo3 (102924676): small ubiquitin-related modifier [K12160]
- Nppc (102922901): natriuretic peptide C [K12336]
- Cav2 (102920637): caveolin 2 [K12958]
- Cav3 (102919146): caveolin 3 [K12959]
- Nos3 (102924928): nitric-oxide synthase, endothelial [K13242; EC 1.14.13.39]
- Bmpr1b (102908258): (RefSeq) bone morphogenetic protein receptor type-1B isoform X1 [K13578; EC 2.7.11.30]
- Acvr2b (102925612): (RefSeq) activin receptor type-2B isoform X1 [K13596; EC 2.7.11.30]
- Sqstm1 (102907867): sequestosome 1 [K14381]
- Pias4 (102926099): E3 SUMO-protein ligase PIAS4 [K16065; EC 2.3.2.27]
- Sdc2 (102903090): syndecan-2 isoform X1 [K16336]
- Sdc4 (102920154): syndecan-4 [K16338]
- Edn1 (102927882): endothelin-1 [K16366]
- Pdgfb (102927118): platelet-derived growth factor subunit B [K17386]
- Klf2 (102913538): krueppel-like factor 2 [K17845]
- Prkcz (102904904): (RefSeq) protein kinase C zeta type isoform X1 [K18952; EC 2.7.11.13]
- Dusp1 (102910983): dual specificity protein phosphatase 1 [K21278; EC 3.1.3.16, 3.1.3.48]
- 102905900: glutathione S-transferase P [K23790; EC 2.5.1.18]

The pathway described above: Fluid shear stress and atherosclerosis - Peromyscus maniculatus bairdii (prairie deer mouse)
KEGG pathway pmav05418
Class: Human Diseases > Cardiovascular disease

Shear stress represents the frictional force that the flow of blood exerts at the endothelial surface of the vessel wall and plays a central role in vascular biology and contributes to the progress of atherosclerosis. Sustained laminar flow with high shear stress upregulates expressions of endothelial cell (EC) genes and proteins that are protective against atherosclerosis. The key shear stress-induced transcription factors that govern the expression of these genes are Kruppel-like factor 2 (KLF2) and nuclear factor erythroid 2-like 2 (Nrf2). On the other hand, disturbed flow with associated reciprocating, low shear stress generally upregulates the EC genes and proteins that promote oxidative and inflammatory states in the artery wall, resulting in atherogenesis. Important transcriptional events that reflect this condition of ECs in disturbed flow include the activation of activator protein 1 (AP-1) and nuclear factor kappaB (NF-kappaB).
